Fatty acid activation in Alcanivorax nanhaiticus 19 m 6
Subsystem of EMBL GEMs Alcanivorax nanhaiticus 19 m 6, a genome-scale metabolic model of Alcanivorax nanhaiticus 19 m 6. It holds 3 reactions and 2 genes.
The model file names no subsystems; reactions are grouped by the subsystem or pathway that their identifiers have in BiGG, VMH, KEGG or MetaCyc, so a group may be only a fragment of its pathway.

reaction | equation | compartment | EC | gene rule | PMID
FACOAL160: Fatty acid  CoA ligase  hexadecanoate | ATP + CoA + Hexadecanoate (n-C16:0) -> AMP + Palmitoyl-CoA (n-C16:0CoA) + Diphosphate | cytosol | 6.2.1.3 | WP_035233485.1 or WP_035235599.1 | -
FACOAL161: Fatty acid  CoA ligase  hexadecenoate | ATP + CoA + Hexadecenoate (n-C16:1) -> AMP + Hexadecenoyl-CoA (n-C16:1CoA) + Diphosphate | cytosol | - | WP_035233485.1 | -
FACOAL181: Fatty acid  CoA ligase  octadecenoate | ATP + CoA + Octadecenoate (n-C18:1) -> AMP + Octadecenoyl-CoA (n-C18:1CoA) + Diphosphate | cytosol | - | WP_035233485.1 | -

Genes: WP_035233485.1, WP_035235599.1